Tetrahydrofolate biosynthesis in Pedobacter paludis

Class: Cofactor biosynthesis. Proteins placed by automatic annotation (unreviewed entries).

Sub-pathway: 5,6,7,8-tetrahydrofolate from 7,8-dihydrofolate
Step 1 of 1: dihydrofolate reductase (EC 1.5.1.3). Genes: DF947_20275 (A0A317ESU2)
  (6S)-5,6,7,8-tetrahydrofolate + NADP(+) = 7,8-dihydrofolate + NADPH + H(+) [RHEA:15009]

Not placed at a step:
Other members. Genes: folK (DF947_11235, A0A317F128)
